Organism: Hordeum vulgare
Source: MapMan bin assignment (PLAZA 5.0)

Cargo-receptor (2):
Horvu_MOREX_3H01G507800, Horvu_MOREX_7H01G287400

Cargo-receptor docking complex (5):
Horvu_MOREX_5H01G606000, Horvu_MOREX_3H01G038700, Horvu_MOREX_2H01G361400, Horvu_MOREX_1H01G591300, Horvu_MOREX_1H01G000800

Receptor monoubiquitination (4):
Horvu_MOREX_1H01G247900, Horvu_MOREX_2H01G665700, Horvu_MOREX_2H01G753000, Horvu_MOREX_5H01G525200

Receptor polyubiquitination (2):
Horvu_MOREX_7H01G408500, Horvu_MOREX_2H01G213500

Receptor export (6):
Horvu_MOREX_2H01G643000, Horvu_MOREX_5H01G212200, Horvu_MOREX_5H01G460800, Horvu_MOREX_5H01G460900, Horvu_MOREX_7H01G355100, Horvu_MOREX_7H01G576100

MapMan bin: Protein translocation > peroxisome > importomer translocation system
Identifier: 23.4.1
Parent bin: Protein translocation > peroxisome
Child terms with annotated genes: Protein translocation > peroxisome > importomer translocation system > cargo-receptor system (2); Protein translocation > peroxisome > importomer translocation system > cargo-receptor docking complex (5); Protein translocation > peroxisome > importomer translocation system > receptor monoubiquitination system (4); Protein translocation > peroxisome > importomer translocation system > receptor polyubiquitination system (2); Protein translocation > peroxisome > importomer translocation system > receptor export system (6)
